AGORA2 Bacillus amyloliquefaciens subsp amyloliquefaciens DC 12: Pyruvate metabolism
Organism: Bacillus amyloliquefaciens subsp amyloliquefaciens DC 12
16 reactions and 24 genes.

- Aminoacetaldehyde + H2O + NAD+ <-> Glycine + 2 H+ + NADH in the cytosol. aldehyde dehydrogenase (aminoacetaldehyde, nad[c]) (EC 1.2.1.3), encoded by g.207940.CDS.3374 or g.207940.CDS.992 or g.207940.CDS.2766 or g.207940.CDS.2559.
- CO2 + NADH + Succinyl-CoA -> 2-Oxoglutarate + CoA + NAD+ in the cytosol. 2-Oxogluterate synthase (EC 1.2.4.2, 1.8.1.4, 2.3.1.61), encoded by g.207940.CDS.1161 or g.207940.CDS.1832.
- D-Glyceraldehyde + H+ + NADH <-> Glycerol + NAD+ in the cytosol. alcohol dehydrogenase (glycerol) (EC 1.1.1.1), encoded by g.207940.CDS.3709 or g.207940.CDS.1157 or g.207940.CDS.1745 or g.207940.CDS.3822.
- butanol + NAD+ <-> Butanal + H+ + NADH in the cytosol. alcohol dehydrogenase (butanol) (EC 1.1.1.-), encoded by (g.207940.CDS.3252 or g.207940.CDS.3002 or g.207940.CDS.3641) and unknown gene.
- L-lactate -> Acetaldehyde + Formate in the cytosol. S lactate acetaldehyde lyase formate forming, encoded by g.207940.CDS.2768.
- Acetaldehyde + CoA + NAD+ <-> Acetyl-CoA + H+ + NADH in the cytosol. acetaldehyde dehydrogenase (acetylating) (EC 1.2.1.10), no gene assigned.
- Acetyl-CoA + Carboxybiotin-carboxyl-carrier protein -> Holocarboxylase (biotin covalent bound to Lys residue of apoC) + Malonyl-CoA in the cytosol. Acetyl-CoA:carbon-dioxide ligase (ADP-forming) (EC 6.4.1.2), encoded by (g.207940.CDS.1066 or g.207940.CDS.2784) and (g.207940.CDS.1066 or g.207940.CDS.2913).
- Acetyl-CoA + phosphate <-> Acetyl phosphate + CoA in the cytosol. phosphotransacetylase (EC 2.3.1.8), encoded by g.207940.CDS.2552.
- Acetate + ATP <-> Acetyl phosphate + ADP in the cytosol. acetate kinase (EC 2.7.2.1), encoded by g.207940.CDS.1949.
- Acetyl phosphate + H2O -> Acetate + H+ + phosphate in the cytosol. acylphosphatase (2) (EC 3.6.1.7), encoded by g.207940.CDS.3813.
- 2 Ferricytochrome c + L-lactate -> 2 Ferrocytochrome C + 2 H+ + Pyruvate in the cytosol. L-Lactate dehydrogenase, irreversible, encoded by g.207940.CDS.3340.
- H2O + Pyruvate + Ubiquinone-8 -> Acetate + CO2 + Ubiquinol-8 in the cytosol. pyruvate oxidase (EC 1.2.2.2), encoded by g.207940.CDS.3507.
- L-lactate + Ubiquinone-8 -> Pyruvate + Ubiquinol-8 in the cytosol. L-Lactate dehydrogenase (ubiquinone) (EC 1.1.2.3), encoded by g.207940.CDS.3340.
- L-lactate + Menaquinone 8 -> Menaquinol 8 + Pyruvate in the cytosol. L-Lactate dehydrogenase (menaquinone) (EC 1.1.2.3), encoded by g.207940.CDS.3340.
- L-malate + NADP+ -> CO2 + NADPH + Pyruvate in the cytosol. Malic Enzyme (NADP) (EC 1.1.1.40), encoded by g.207940.CDS.2035.
- Dihydroxyacetone phosphate -> methylglyoxal + phosphate in the cytosol. Methylglyoxal Synthase (EC 4.2.3.3), encoded by g.207940.CDS.1677.

Genes: g.207940.CDS.3374, g.207940.CDS.992, g.207940.CDS.2766, g.207940.CDS.2559, g.207940.CDS.1066, g.207940.CDS.2784, g.207940.CDS.2913, g.207940.CDS.1949, g.207940.CDS.3813, g.207940.CDS.1161, g.207940.CDS.1832, g.207940.CDS.3709, g.207940.CDS.1157, g.207940.CDS.1745, g.207940.CDS.3822, g.207940.CDS.3252, g.207940.CDS.3002, g.207940.CDS.3641, g.207940.CDS.2768, g.207940.CDS.3340, g.207940.CDS.2035, g.207940.CDS.1677, g.207940.CDS.3507, g.207940.CDS.2552